MapMan bin: Chromatin organisation > DNA methylation > cytosine methylation reader activities > methylation reader (MBD10-11)
Species: Lotus japonicus
Database: MapMan bin assignment (MapMan store resource 543)
Identifier: 12.5.4.3
Parent bin: Chromatin organisation > DNA methylation > cytosine methylation reader activities

Genes assigned to this bin (2):
- lotjagi3g1v0356500
- lotjagi4g1v0272500
